D-glycero-D-manno-heptose 7-phosphate biosynthesis in Escherichia coli APEC O1

Class: Carbohydrate biosynthesis. Proteins placed by automatic annotation (unreviewed entries).

Sub-pathway: D-glycero-alpha-D-manno-heptose 7-phosphate and D-glycero-beta-D-manno-heptose 7-phosphate from sedoheptulose 7-phosphate
Step 1 of 1: D-sedoheptulose-7-phosphate isomerase (EC 5.3.1.28). Genes: lpcA (APECO1_1745, A0A0H2YVX9)
  2 D-sedoheptulose 7-phosphate = D-glycero-alpha-D-manno-heptose 7-phosphate + D-glycero-beta-D-manno-heptose 7-phosphate [RHEA:27489]
